L-proline biosynthesis in Candidatus Syntrophocurvum alkaliphilum

Class: Amino-acid biosynthesis. Proteins placed by automatic annotation (unreviewed entries).

Sub-pathway: L-glutamate 5-semialdehyde from L-glutamate
Step 1 of 2: glutamate 5-kinase (EC 2.7.2.11). Genes: proB (SYNTR_1437, A0A6I6DIE7)
  L-glutamate + ATP = L-glutamyl 5-phosphate + ADP [RHEA:14877]
Step 2 of 2: glutamate-5-semialdehyde dehydrogenase (EC 1.2.1.41). Genes: proA (SYNTR_1436, A0A6I6DCT0)
  L-glutamate 5-semialdehyde + phosphate + NADP(+) = L-glutamyl 5-phosphate + NADPH + H(+) [RHEA:19541]

Sub-pathway: L-proline from L-glutamate 5-semialdehyde
Step 1 of 1: pyrroline-5-carboxylate reductase (EC 1.5.1.2). Genes: proC (SYNTR_1099, A0A6I6DFF3)
  L-proline + NAD(+) = (S)-1-pyrroline-5-carboxylate + NADH + 2 H(+) [RHEA:14105]
  L-proline + NADP(+) = (S)-1-pyrroline-5-carboxylate + NADPH + 2 H(+) [RHEA:14109]
